Aromatic amino acid biosynthesis in Acidisoma PAMC 29798

Genome GCF_030252425.1 (Alphaproteobacteria); 17 of 23 orthologous groups present.

- AroG2, 3-deoxy-D-arabino-heptulosonate 7-phosphate (DAHP) synthase (COG3200; EC 2.5.1.54): QP803_RS16735 (WP_284944609.1, 471 aa)
  D-erythrose 4-phosphate + phosphoenolpyruvate + H2O = 7-phospho-2-dehydro-3-deoxy-D-arabino-heptonate + phosphate
- AroB, 3-dehydroquinate synthetase (COG0337; EC 4.2.3.4): QP803_RS10025 (WP_284947617.1, 612 aa)
  7-phospho-2-dehydro-3-deoxy-D-arabino-heptonate = 3-dehydroquinate + phosphate
- AroQ, 3-dehydroquinate dehydratase (COG0757; EC 4.2.1.10): QP803_RS18310 (WP_284944919.1, 149 aa)
  3-dehydroquinate = 3-dehydroshikimate + H2O
- AroE, Shikimate 5-dehydrogenase (COG0169; EC 1.1.1.25): QP803_RS03200 (WP_284946232.1, 279 aa)
  shikimate + NADP(+) = 3-dehydroshikimate + NADPH + H(+)
- AroK, Shikimate kinase (COG0703; EC 2.7.1.71): QP803_RS10025 (WP_284947617.1, 612 aa)
  shikimate + ATP = 3-phosphoshikimate + ADP + H(+)
- AroA, 5-enolpyruvylshikimate-3-phosphate synthase (COG0128; EC 2.5.1.19): QP803_RS15360 (WP_284944351.1, 451 aa)
  3-phosphoshikimate + phosphoenolpyruvate = 5-O-(1-carboxyvinyl)-3-phosphoshikimate + phosphate
- AroC, Chorismate synthase (COG0082; EC 4.2.3.5): QP803_RS18080 (WP_284944873.1, 360 aa)
  5-O-(1-carboxyvinyl)-3-phosphoshikimate = chorismate + phosphate
- PheA, Chorismate mutase (COG1605; EC 5.4.99.5): QP803_RS01230 (WP_284945865.1, 301 aa)
  chorismate = prephenate
- PheA2, Prephenate dehydratase (COG0077; EC 4.2.1.51): QP803_RS20335 (WP_284945287.1, 286 aa)
  prephenate + H(+) = 3-phenylpyruvate + CO2 + H2O
- TyrA, Prephenate dehydrogenase (COG0287; EC 1.3.1.12): QP803_RS01220 (WP_284945863.1, 294 aa), QP803_RS08855 (WP_284947401.1, 218 aa)
  prephenate + NAD(+) = 3-(4-hydroxyphenyl)pyruvate + CO2 + NADH
- TrpE, Anthranilate/para-aminobenzoate synthases component I (COG0147): QP803_RS06895 (WP_284947046.1, 504 aa)
- PabA, Anthranilate/para-aminobenzoate synthase component II (glutamine amidotransferase) (COG0512): QP803_RS09000 (WP_284947430.1, 198 aa)
- TrpD, Anthranilate phosphoribosyltransferase glycosyltransferase domain (COG0547; EC 2.4.2.18): QP803_RS09005 (WP_284947431.1, 342 aa)
  N-(5-phospho-beta-D-ribosyl)anthranilate + diphosphate = 5-phospho-alpha-D-ribose 1-diphosphate + anthranilate
- TrpF, Phosphoribosylanthranilate isomerase (COG0135; EC 5.3.1.24): QP803_RS13785 (WP_284944041.1, 225 aa), QP803_RS15395 (WP_284944358.1, 229 aa)
  N-(5-phospho-beta-D-ribosyl)anthranilate = 1-(2-carboxyphenylamino)-1-deoxy-D-ribulose 5-phosphate
- TrpC, Indole-3-glycerol phosphate synthase (COG0134; EC 4.1.1.48): QP803_RS09010 (WP_284947432.1, 273 aa)
  1-(2-carboxyphenylamino)-1-deoxy-D-ribulose 5-phosphate + H(+) = (1S,2R)-1-C-(indol-3-yl)glycerol 3-phosphate + CO2 + H2O
- TrpA, Tryptophan synthase alpha chain (COG0159; EC 4.2.1.20): QP803_RS15405 (WP_284944360.1, 276 aa)
  (1S,2R)-1-C-(indol-3-yl)glycerol 3-phosphate + L-serine = D-glyceraldehyde 3-phosphate + L-tryptophan + H2O
- TrpB, Tryptophan synthase beta chain (COG0133; EC 4.2.1.20): QP803_RS15400 (WP_284944359.1, 415 aa)
  (1S,2R)-1-C-(indol-3-yl)glycerol 3-phosphate + L-serine = D-glyceraldehyde 3-phosphate + L-tryptophan + H2O
Not found in this genome: AroGA (COG2876), AroG1 (COG0722), AroD (COG0710), AroK2 (COG1685), AroH (COG4401), TrpB2 (COG1350)
